L-isoleucine biosynthesis in Thiorhodococcus mannitoliphagus

Class: Amino-acid biosynthesis. Proteins placed by automatic annotation (unreviewed entries).

Sub-pathway: 2-oxobutanoate from L-threonine
Step 1 of 1: threonine ammonia-lyase (EC 4.3.1.19). Genes: ilvA (G3480_21520, A0A6P1DXD6)
  L-threonine = 2-oxobutanoate + NH4(+) [RHEA:22108]

Sub-pathway: L-isoleucine from 2-oxobutanoate
Step 1 of 4: acetolactate synthase (EC 2.2.1.6). Genes: ilvN (G3480_07785, A0A6P1DSP0), G3480_07790 (A0A6P1DWY7), ilvB (G3480_12145, A0A6P1DZA8)
  2 pyruvate + H(+) = (2S)-2-acetolactate + CO2 [RHEA:25249]
Step 2 of 4: ketol-acid reductoisomerase (NADP(+)) (EC 1.1.1.86); ketol-acid reductoisomerase [NAD(P)(+)] (EC 1.1.1.383). Genes: ilvC (G3480_07780, A0A6P1DVU0)
  (2R)-2,3-dihydroxy-3-methylbutanoate + NADP(+) = (2S)-2-acetolactate + NADPH + H(+) [RHEA:22068]
  (2R,3R)-2,3-dihydroxy-3-methylpentanoate + NADP(+) = (S)-2-ethyl-2-hydroxy-3-oxobutanoate + NADPH + H(+) [RHEA:13493]
Step 3 of 4: dihydroxy-acid dehydratase (EC 4.2.1.9). Genes: ilvD (G3480_03225, A0A6P1DQA3)
  (2R,3R)-2,3-dihydroxy-3-methylpentanoate = (S)-3-methyl-2-oxopentanoate + H2O [RHEA:27694]
  (2R)-2,3-dihydroxy-3-methylbutanoate = 3-methyl-2-oxobutanoate + H2O [RHEA:24809]
Step 4 of 4: branched-chain-amino-acid transaminase (EC 2.6.1.42). Genes: ilvE (G3480_03790, A0A6P1DQL2)
  L-isoleucine + 2-oxoglutarate = (S)-3-methyl-2-oxopentanoate + L-glutamate [RHEA:24801]
  L-valine + 2-oxoglutarate = 3-methyl-2-oxobutanoate + L-glutamate [RHEA:24813]
  L-leucine + 2-oxoglutarate = 4-methyl-2-oxopentanoate + L-glutamate [RHEA:18321]
